Chorismate biosynthesis in Fusarium euwallaceae

Class: Metabolic intermediate biosynthesis. Proteins placed by automatic annotation (unreviewed entries).

Sub-pathway: chorismate from D-erythrose 4-phosphate and phosphoenolpyruvate
Step 1 of 7: 3-deoxy-7-phosphoheptulonate synthase (EC 2.5.1.54). Genes: BHE90_005545 (A0A430LW53)
  D-erythrose 4-phosphate + phosphoenolpyruvate + H2O = 7-phospho-2-dehydro-3-deoxy-D-arabino-heptonate + phosphate [RHEA:14717]
Step 6 of 7: 3-phosphoshikimate 1-carboxyvinyltransferase (EC 2.5.1.19); 3-dehydroquinate synthase (EC 4.2.3.4); 3-dehydroquinate dehydratase (EC 4.2.1.10); shikimate dehydrogenase (NADP(+)) (EC 1.1.1.25); shikimate kinase (EC 2.7.1.71). Genes: BHE90_016924 (A0A430KZ12)
  3-phosphoshikimate + phosphoenolpyruvate = 5-O-(1-carboxyvinyl)-3-phosphoshikimate + phosphate [RHEA:21256]
  7-phospho-2-dehydro-3-deoxy-D-arabino-heptonate = 3-dehydroquinate + phosphate [RHEA:21968]
  3-dehydroquinate = 3-dehydroshikimate + H2O [RHEA:21096]
  shikimate + NADP(+) = 3-dehydroshikimate + NADPH + H(+) [RHEA:17737]
  shikimate + ATP = 3-phosphoshikimate + ADP + H(+) [RHEA:13121]

Not placed at a step:
Other members. Genes: BHE90_005666 (A0A430LVU6)
